# Vesicle trafficking > exocytic trafficking > secretory vesicle trafficking > membrane trafficking factor (GFS9)

Organism: Vaccinium macrocarpon
Source: MapMan bin assignment (PLAZA 5.0)

Genes assigned to this bin (2):
- vmacro08846
- vmacro05990

Identifier: 22.5.3.1
Parent bin: Vesicle trafficking > exocytic trafficking > secretory vesicle trafficking
